Pathway: Teichoic acid biosynthesis - Homoserinibacter sp. YIM 151385
KEGG pathway hom00552
Organism: Homoserinibacter sp. YIM 151385 (Prokaryotes > Bacteria > Actinomycetota > Homoserinibacter)
Derived from the reference map by orthology, which does not show that the pathway is active here.
Class: Metabolism > Glycan biosynthesis and metabolism

Teichoic acids (TAs) are a class of cell surface glycopolymers found in the cell wall of Gram-positive bacteria. They are anionic polymers consisting of glycerol phosphate (GroP) or ribitol phosphate (RboP) repeat units linked by phosphodiester bonds. There are two types of teichoic acids: wall teichoic acid (WTA), which is attached to peptidoglycan by a disaccharide linkage unit, and lipoteichoic acid (LTA), which is attached to the plasma membrane by the Glc-DAG anchor. The repat units of both WTA and LTA may further be modified by glycosyl residues and/or D-alanine esters, generating structural variations.

Reactions
di-trans,poly-cis-Undecaprenyl diphosphate => di-trans,poly-cis-Undecaprenyl phosphate. di-trans,poly-cis-Undecaprenyl diphosphate + H2O <=> di-trans,poly-cis-Undecaprenyl phosphate + Orthophosphate (R05627, EC 3.6.1.27). Catalysed by undecaprenyl-diphosphatase: OF852_02920.
UDP-N-acetyl-D-glucosamine + di-trans,poly-cis-Undecaprenyl phosphate => N-Acetyl-alpha-D-glucosaminyl-diphospho-ditrans,octacis-undecaprenol. UDP-N-acetyl-D-glucosamine + di-trans,poly-cis-Undecaprenyl phosphate <=> N-Acetyl-alpha-D-glucosaminyl-diphospho-ditrans,octacis-undecaprenol + UMP (R12859, EC 2.7.8.33). Catalysed by UDP-GlcNAc:undecaprenyl-phosphate/decaprenyl-phosphate GlcNAc-1-phosphate transferase: OF852_01495.

Compounds on the reference map, across all species
UDP-N-acetyl-alpha-D-glucosamine; Choline; D-Alanine; CDP-choline; Phosphatidylglycerol; CDP-glycerol; Choline phosphate; 1,2-Diacyl-sn-glycerol; CDP-ribitol; di-trans,poly-cis-Undecaprenyl diphosphate; UDP-2-acetamido-4-dehydro-2,6-dideoxyglucose; di-trans,poly-cis-Undecaprenyl phosphate; N-Acetyl-beta-D-mannosaminyl-(1->4)-N-acetyl-alpha-D-glucosaminyl-diphospho-ditrans,octacis-undecaprenol; UDP-D-glucose; UDP-D-galactose; UDP-N-acetyl-D-glucosamine; UDP-N-acetyl-D-galactosamine; UDP-N-acetyl-D-mannosamine; beta-GlcNAc-P-undecaprenol; N-Acetyl-alpha-D-glucosaminyl-diphospho-ditrans,octacis-undecaprenol; 4-O-[(2R)-1-Glycerophospho]-N-acetyl-beta-D-mannosaminyl-(1->4)-N-acetyl-alpha-D-glucosaminyl-diphospho-ditrans,octacis-undecaprenol; PolyGroP-WTA; alpha-Glycosylated WTA; Und-PP-GlcNAc-ManNAc-GroP-RboP; PolyRboP-WTA; beta-Glycosylated WTA; (Ala)1 (Glc)1 (GlcNAc)1 (Gro)1 (ManNAc)1 (Rib-ol)2 (*)1 (P)3 (PP-Und)1; (GlcNAc)1 (Gro)2 (ManNAc)1 (P)2 (PP-Und)1; (GlcNAc)1 (Gro)2 (ManNAc)1 (Rib-ol)1 (*)1 (P)3 (PP-Und)1; alpha-O-GlcNAcylated WTA; (Ala)1 (GlcNAc)2 (Gro)2 (ManNAc)1 (Rib-ol)1 (*)1 (P)3 (PP-Und)1; beta-O-GlcNAcylated WTA; (Ala)1 (GlcNAc)2 (Gro)2 (ManNAc)1 (Rib-ol)1 (*)1 (P)3 (PP-Und)1; (GlcNAc)2 (Gro)2 (ManNAc)1 (Rib-ol)1 (*)1 (P)3 (PP-Und)1; (Ala)1 (GlcNAc)2 (Gro)2 (ManNAc)1 (Rib-ol)1 (*)1 (P)3 (PP-Und)1; (Ala)1 (Glc)1 (GlcNAc)1 (Gro)2 (ManNAc)1 (*)1 (P)2 (PP-Und)1; beta-Glc-DAG; Glc2-DAG; GroP-Glc2DAG; Polyglycerolphosphate lipoteichoic acid; (DAG)1 (Glc)2 (GlcNAc)1 (Gro)2 (*)1 (P)2; (Ala)1 (DAG)1 (Glc)2 (GlcNAc)1 (Gro)2 (*)1 (P)2; alpha-Glc-DAG; GalGlc-DAG; GroP-Gal-Glc-DAG; Polyglycerolphosphate lipoteichoic acid; Und-P-Gal; (DAG)1 (Gal)2 (Glc)1 (Gro)2 (*)1 (P)2; (Ala)1 (DAG)1 (Gal)2 (Glc)1 (Gro)2 (*)1 (P)2; UDP-AATGal; (FucNAc4N)1 (PP-Und)1; (FucNAc4N)1 (Glc)1 (PP-Und)1; (FucNAc4N)1 (Glc)1 (Rib-ol)1 (P)1 (PP-Und)1; (FucNAc4N)1 (GalNAc)1 (Glc)1 (Rib-ol)1 (P)1 (PP-Und)1; (FucNAc4N)1 (GalNAc)2 (Glc)1 (Rib-ol)1 (P)1 (PP-Und)1; (Cho)1 (FucNAc4N)1 (GalNAc)2 (Glc)1 (Rib-ol)1 (P)2 (PP-Und)1; (Cho)2 (FucNAc4N)1 (GalNAc)2 (Glc)1 (Rib-ol)1 (P)3 (PP-Und)1; (Cho)4 (FucNAc4N)2 (GalNAc)4 (Glc)2 (Rib-ol)2 (*)1 (P)6 (PP-Und)1; (Cho)4 (DAG)1 (FucNAc4N)2 (GalNAc)4 (Glc)3 (Rib-ol)2 (*)1 (P)6

Related pathways
Glycerolipid metabolism; Terpenoid backbone biosynthesis
